Organism: Eutrema salsugineum
Source: PlantRegMap (part 2 of 2)
Method: promoter motif matches that lie in conserved elements or pass the FunTFBS conservation filter

Targets with a motif in a conserved element, continued:
Thhalv10008926m.g, Thhalv10008938m.g, Thhalv10008942m.g, Thhalv10008970m.g, Thhalv10008988m.g, Thhalv10008991m.g, Thhalv10009015m.g, Thhalv10009017m.g, Thhalv10009027m.g, Thhalv10009033m.g, Thhalv10009096m.g, Thhalv10009100m.g, Thhalv10009117m.g, Thhalv10009132m.g, Thhalv10009145m.g, Thhalv10009164m.g, Thhalv10009178m.g, Thhalv10009195m.g, Thhalv10009282m.g, Thhalv10009285m.g, Thhalv10009290m.g, Thhalv10009295m.g, Thhalv10009321m.g, Thhalv10009327m.g, Thhalv10009358m.g,
Thhalv10009402m.g, Thhalv10009418m.g, Thhalv10009436m.g, Thhalv10009621m.g, Thhalv10009626m.g, Thhalv10009644m.g, Thhalv10009681m.g, Thhalv10009686m.g, Thhalv10009696m.g, Thhalv10009707m.g, Thhalv10009728m.g, Thhalv10009744m.g, Thhalv10009816m.g, Thhalv10009824m.g, Thhalv10009825m.g, Thhalv10009828m.g, Thhalv10009835m.g, Thhalv10009863m.g, Thhalv10009880m.g, Thhalv10009918m.g, Thhalv10009934m.g, Thhalv10009970m.g, Thhalv10009985m.g, Thhalv10009998m.g, Thhalv10010010m.g,
Thhalv10010031m.g, Thhalv10010060m.g, Thhalv10010103m.g, Thhalv10010108m.g, Thhalv10010115m.g, Thhalv10010119m.g, Thhalv10010160m.g, Thhalv10010169m.g, Thhalv10010170m.g, Thhalv10010185m.g, Thhalv10010201m.g, Thhalv10010212m.g, Thhalv10010243m.g, Thhalv10010256m.g, Thhalv10010283m.g, Thhalv10010295m.g, Thhalv10010298m.g, Thhalv10010305m.g, Thhalv10010337m.g, Thhalv10010349m.g, Thhalv10010357m.g, Thhalv10010381m.g, Thhalv10010411m.g, Thhalv10010414m.g, Thhalv10010423m.g,
Thhalv10010426m.g, Thhalv10010448m.g, Thhalv10010481m.g, Thhalv10010498m.g, Thhalv10010514m.g, Thhalv10010548m.g, Thhalv10010561m.g, Thhalv10010582m.g, Thhalv10010613m.g, Thhalv10010713m.g, Thhalv10010747m.g, Thhalv10010777m.g, Thhalv10010782m.g, Thhalv10010783m.g, Thhalv10010841m.g, Thhalv10010914m.g, Thhalv10010981m.g, Thhalv10011000m.g, Thhalv10011023m.g, Thhalv10011054m.g, Thhalv10011065m.g, Thhalv10011070m.g, Thhalv10011161m.g, Thhalv10011170m.g, Thhalv10011171m.g,
Thhalv10011211m.g, Thhalv10011215m.g, Thhalv10011292m.g, Thhalv10011316m.g, Thhalv10011377m.g, Thhalv10011415m.g, Thhalv10011439m.g, Thhalv10011454m.g, Thhalv10011468m.g, Thhalv10011502m.g, Thhalv10011503m.g, Thhalv10011512m.g, Thhalv10011537m.g, Thhalv10011551m.g, Thhalv10011564m.g, Thhalv10011571m.g, Thhalv10011621m.g, Thhalv10011676m.g, Thhalv10011682m.g, Thhalv10011737m.g, Thhalv10011815m.g, Thhalv10011901m.g, Thhalv10011996m.g, Thhalv10011997m.g, Thhalv10012087m.g,
Thhalv10012153m.g, Thhalv10012194m.g, Thhalv10012308m.g, Thhalv10012325m.g, Thhalv10012402m.g, Thhalv10012418m.g, Thhalv10012434m.g, Thhalv10012438m.g, Thhalv10012478m.g, Thhalv10012480m.g, Thhalv10012484m.g, Thhalv10012497m.g, Thhalv10012514m.g, Thhalv10012516m.g, Thhalv10012522m.g, Thhalv10012545m.g, Thhalv10012552m.g, Thhalv10012564m.g, Thhalv10012585m.g, Thhalv10012592m.g, Thhalv10012596m.g, Thhalv10012600m.g, Thhalv10012609m.g, Thhalv10012615m.g, Thhalv10012644m.g,
Thhalv10012649m.g, Thhalv10012690m.g, Thhalv10012711m.g, Thhalv10012717m.g, Thhalv10012720m.g, Thhalv10012721m.g, Thhalv10012734m.g, Thhalv10012748m.g, Thhalv10012753m.g, Thhalv10012756m.g, Thhalv10012777m.g, Thhalv10012783m.g, Thhalv10012795m.g, Thhalv10012806m.g, Thhalv10012809m.g, Thhalv10012834m.g, Thhalv10012890m.g, Thhalv10012891m.g, Thhalv10012894m.g, Thhalv10012905m.g, Thhalv10012923m.g, Thhalv10012942m.g, Thhalv10012953m.g, Thhalv10013008m.g, Thhalv10013015m.g,
Thhalv10013035m.g, Thhalv10013039m.g, Thhalv10013077m.g, Thhalv10013102m.g, Thhalv10013113m.g, Thhalv10013117m.g, Thhalv10013122m.g, Thhalv10013195m.g, Thhalv10013198m.g, Thhalv10013206m.g, Thhalv10013262m.g, Thhalv10013283m.g, Thhalv10013321m.g, Thhalv10013364m.g, Thhalv10013373m.g, Thhalv10013378m.g, Thhalv10013393m.g, Thhalv10013397m.g, Thhalv10013440m.g, Thhalv10013484m.g, Thhalv10013493m.g, Thhalv10013538m.g, Thhalv10013545m.g, Thhalv10013569m.g, Thhalv10013588m.g,
Thhalv10013622m.g, Thhalv10013635m.g, Thhalv10013654m.g, Thhalv10013671m.g, Thhalv10013692m.g, Thhalv10013700m.g, Thhalv10013710m.g, Thhalv10013731m.g, Thhalv10013735m.g, Thhalv10013747m.g, Thhalv10013751m.g, Thhalv10013757m.g, Thhalv10013807m.g, Thhalv10013842m.g, Thhalv10013887m.g, Thhalv10013906m.g, Thhalv10013921m.g, Thhalv10013953m.g, Thhalv10013959m.g, Thhalv10013965m.g, Thhalv10013981m.g, Thhalv10013996m.g, Thhalv10013997m.g, Thhalv10014005m.g, Thhalv10014031m.g,
Thhalv10014046m.g, Thhalv10014049m.g, Thhalv10014061m.g, Thhalv10014088m.g, Thhalv10014094m.g, Thhalv10014107m.g, Thhalv10014121m.g, Thhalv10014122m.g, Thhalv10014124m.g, Thhalv10014137m.g, Thhalv10014142m.g, Thhalv10014195m.g, Thhalv10014228m.g, Thhalv10014355m.g, Thhalv10014414m.g, Thhalv10014417m.g, Thhalv10014504m.g, Thhalv10014528m.g, Thhalv10014607m.g, Thhalv10014612m.g, Thhalv10014626m.g, Thhalv10014686m.g, Thhalv10014691m.g, Thhalv10014692m.g, Thhalv10014736m.g,
Thhalv10014752m.g, Thhalv10014775m.g, Thhalv10014797m.g, Thhalv10014805m.g, Thhalv10014808m.g, Thhalv10014812m.g, Thhalv10014813m.g, Thhalv10014828m.g, Thhalv10014829m.g, Thhalv10014832m.g, Thhalv10014835m.g, Thhalv10014837m.g, Thhalv10014866m.g, Thhalv10014875m.g, Thhalv10014876m.g, Thhalv10014914m.g, Thhalv10014927m.g, Thhalv10014928m.g, Thhalv10014941m.g, Thhalv10014980m.g, Thhalv10014987m.g, Thhalv10014988m.g, Thhalv10014999m.g, Thhalv10015010m.g, Thhalv10015037m.g,
Thhalv10015076m.g, Thhalv10015097m.g, Thhalv10015202m.g, Thhalv10015229m.g, Thhalv10015291m.g, Thhalv10015335m.g, Thhalv10015370m.g, Thhalv10015380m.g, Thhalv10015391m.g, Thhalv10015395m.g, Thhalv10015399m.g, Thhalv10015403m.g, Thhalv10015411m.g, Thhalv10015417m.g, Thhalv10015488m.g, Thhalv10015577m.g, Thhalv10015642m.g, Thhalv10015674m.g, Thhalv10015733m.g, Thhalv10015774m.g, Thhalv10015784m.g, Thhalv10015791m.g, Thhalv10015810m.g, Thhalv10015815m.g, Thhalv10015844m.g,
Thhalv10015851m.g, Thhalv10015871m.g, Thhalv10015875m.g, Thhalv10015891m.g, Thhalv10015941m.g, Thhalv10015969m.g, Thhalv10015976m.g, Thhalv10015982m.g, Thhalv10016043m.g, Thhalv10016049m.g, Thhalv10016057m.g, Thhalv10016073m.g, Thhalv10016081m.g, Thhalv10016083m.g, Thhalv10016090m.g, Thhalv10016143m.g, Thhalv10016146m.g, Thhalv10016179m.g, Thhalv10016197m.g, Thhalv10016228m.g, Thhalv10016252m.g, Thhalv10016271m.g, Thhalv10016322m.g, Thhalv10016346m.g, Thhalv10016347m.g,
Thhalv10016362m.g, Thhalv10016398m.g, Thhalv10016407m.g, Thhalv10016442m.g, Thhalv10016446m.g, Thhalv10016447m.g, Thhalv10016489m.g, Thhalv10016538m.g, Thhalv10016551m.g, Thhalv10016555m.g, Thhalv10016594m.g, Thhalv10016626m.g, Thhalv10016628m.g, Thhalv10016651m.g, Thhalv10016654m.g, Thhalv10016668m.g, Thhalv10016684m.g, Thhalv10016764m.g, Thhalv10016771m.g, Thhalv10016863m.g, Thhalv10016961m.g, Thhalv10016982m.g, Thhalv10016992m.g, Thhalv10016994m.g, Thhalv10017006m.g,
Thhalv10017031m.g, Thhalv10017059m.g, Thhalv10017061m.g, Thhalv10017062m.g, Thhalv10017095m.g, Thhalv10017135m.g, Thhalv10017189m.g, Thhalv10017217m.g, Thhalv10017262m.g, Thhalv10017282m.g, Thhalv10017287m.g, Thhalv10017341m.g, Thhalv10017356m.g, Thhalv10017367m.g, Thhalv10017450m.g, Thhalv10017472m.g, Thhalv10017477m.g, Thhalv10017530m.g, Thhalv10017534m.g, Thhalv10017566m.g, Thhalv10017574m.g, Thhalv10017628m.g, Thhalv10017647m.g, Thhalv10017691m.g, Thhalv10017703m.g,
Thhalv10017783m.g, Thhalv10017822m.g, Thhalv10017869m.g, Thhalv10017872m.g, Thhalv10017883m.g, Thhalv10017887m.g, Thhalv10017892m.g, Thhalv10017983m.g, Thhalv10017984m.g, Thhalv10017993m.g, Thhalv10017998m.g, Thhalv10018013m.g, Thhalv10018029m.g, Thhalv10018034m.g, Thhalv10018098m.g, Thhalv10018104m.g, Thhalv10018132m.g, Thhalv10018180m.g, Thhalv10018184m.g, Thhalv10018206m.g, Thhalv10018219m.g, Thhalv10018241m.g, Thhalv10018253m.g, Thhalv10018263m.g, Thhalv10018267m.g,
Thhalv10018270m.g, Thhalv10018278m.g, Thhalv10018279m.g, Thhalv10018303m.g, Thhalv10018306m.g, Thhalv10018309m.g, Thhalv10018312m.g, Thhalv10018319m.g, Thhalv10018391m.g, Thhalv10018393m.g, Thhalv10018418m.g, Thhalv10018458m.g, Thhalv10018467m.g, Thhalv10018484m.g, Thhalv10018522m.g, Thhalv10018536m.g, Thhalv10018541m.g, Thhalv10018569m.g, Thhalv10018578m.g, Thhalv10018637m.g, Thhalv10018642m.g, Thhalv10018680m.g, Thhalv10018706m.g, Thhalv10018722m.g, Thhalv10018742m.g,
Thhalv10018756m.g, Thhalv10018757m.g, Thhalv10018790m.g, Thhalv10018802m.g, Thhalv10018817m.g, Thhalv10018937m.g, Thhalv10018950m.g, Thhalv10018989m.g, Thhalv10018994m.g, Thhalv10019026m.g, Thhalv10019068m.g, Thhalv10019085m.g, Thhalv10019088m.g, Thhalv10019106m.g, Thhalv10019107m.g, Thhalv10019155m.g, Thhalv10019166m.g, Thhalv10019177m.g, Thhalv10019231m.g, Thhalv10019274m.g, Thhalv10019289m.g, Thhalv10019297m.g, Thhalv10019307m.g, Thhalv10019314m.g, Thhalv10019340m.g,
Thhalv10019341m.g, Thhalv10019342m.g, Thhalv10019351m.g, Thhalv10019434m.g, Thhalv10019519m.g, Thhalv10019600m.g, Thhalv10019612m.g, Thhalv10019620m.g, Thhalv10019658m.g, Thhalv10019702m.g, Thhalv10019714m.g, Thhalv10019732m.g, Thhalv10019748m.g, Thhalv10019779m.g, Thhalv10019788m.g, Thhalv10019796m.g, Thhalv10019806m.g, Thhalv10019826m.g, Thhalv10019854m.g, Thhalv10019866m.g, Thhalv10019881m.g, Thhalv10019901m.g, Thhalv10019906m.g, Thhalv10019930m.g, Thhalv10019931m.g,
Thhalv10019937m.g, Thhalv10019940m.g, Thhalv10019950m.g, Thhalv10019963m.g, Thhalv10019986m.g, Thhalv10020009m.g, Thhalv10020013m.g, Thhalv10020033m.g, Thhalv10020072m.g, Thhalv10020086m.g, Thhalv10020101m.g, Thhalv10020148m.g, Thhalv10020178m.g, Thhalv10020189m.g, Thhalv10020222m.g, Thhalv10020224m.g, Thhalv10020243m.g, Thhalv10020260m.g, Thhalv10020261m.g, Thhalv10020293m.g, Thhalv10020319m.g, Thhalv10020338m.g, Thhalv10020371m.g, Thhalv10020390m.g, Thhalv10020405m.g,
Thhalv10020408m.g, Thhalv10020471m.g, Thhalv10020476m.g, Thhalv10020485m.g, Thhalv10020556m.g, Thhalv10020559m.g, Thhalv10020602m.g, Thhalv10020633m.g, Thhalv10020636m.g, Thhalv10020646m.g, Thhalv10020660m.g, Thhalv10020668m.g, Thhalv10020682m.g, Thhalv10020683m.g, Thhalv10020685m.g, Thhalv10020687m.g, Thhalv10020689m.g, Thhalv10020690m.g, Thhalv10020720m.g, Thhalv10020730m.g, Thhalv10020764m.g, Thhalv10020789m.g, Thhalv10020815m.g, Thhalv10020817m.g, Thhalv10020828m.g,
Thhalv10020846m.g, Thhalv10020851m.g, Thhalv10020874m.g, Thhalv10020901m.g, Thhalv10020962m.g, Thhalv10020980m.g, Thhalv10021010m.g, Thhalv10021026m.g, Thhalv10021053m.g, Thhalv10021072m.g, Thhalv10021159m.g, Thhalv10021175m.g, Thhalv10021197m.g, Thhalv10021213m.g, Thhalv10021218m.g, Thhalv10021243m.g, Thhalv10021246m.g, Thhalv10021263m.g, Thhalv10021264m.g, Thhalv10021291m.g, Thhalv10021296m.g, Thhalv10021312m.g, Thhalv10021327m.g, Thhalv10021359m.g, Thhalv10021362m.g,
Thhalv10021375m.g, Thhalv10021380m.g, Thhalv10021383m.g, Thhalv10021391m.g, Thhalv10021446m.g, Thhalv10021482m.g, Thhalv10021527m.g, Thhalv10021543m.g, Thhalv10021563m.g, Thhalv10021565m.g, Thhalv10021622m.g, Thhalv10021632m.g, Thhalv10021680m.g, Thhalv10021715m.g, Thhalv10021734m.g, Thhalv10021751m.g, Thhalv10021768m.g, Thhalv10021774m.g, Thhalv10021777m.g, Thhalv10021799m.g, Thhalv10021801m.g, Thhalv10021810m.g, Thhalv10021898m.g, Thhalv10021942m.g, Thhalv10022017m.g,
Thhalv10022038m.g, Thhalv10022040m.g, Thhalv10022057m.g, Thhalv10022123m.g, Thhalv10022134m.g, Thhalv10022167m.g, Thhalv10022183m.g, Thhalv10022191m.g, Thhalv10022200m.g, Thhalv10022231m.g, Thhalv10022245m.g, Thhalv10022246m.g, Thhalv10022333m.g, Thhalv10022353m.g, Thhalv10022379m.g, Thhalv10022392m.g, Thhalv10022416m.g, Thhalv10022435m.g, Thhalv10022493m.g, Thhalv10022562m.g, Thhalv10022565m.g, Thhalv10022572m.g, Thhalv10022575m.g, Thhalv10022581m.g, Thhalv10022585m.g,
Thhalv10022647m.g, Thhalv10022742m.g, Thhalv10022749m.g, Thhalv10022871m.g, Thhalv10022927m.g, Thhalv10022939m.g, Thhalv10023043m.g, Thhalv10023081m.g, Thhalv10023098m.g, Thhalv10023125m.g, Thhalv10023186m.g, Thhalv10023225m.g, Thhalv10023240m.g, Thhalv10023246m.g, Thhalv10023272m.g, Thhalv10023275m.g, Thhalv10023277m.g, Thhalv10023302m.g, Thhalv10023338m.g, Thhalv10023355m.g, Thhalv10023366m.g, Thhalv10023397m.g, Thhalv10023405m.g, Thhalv10023448m.g, Thhalv10023456m.g,
Thhalv10023514m.g, Thhalv10023525m.g, Thhalv10023539m.g, Thhalv10023584m.g, Thhalv10023592m.g, Thhalv10023594m.g, Thhalv10023612m.g, Thhalv10023646m.g, Thhalv10023739m.g, Thhalv10023764m.g, Thhalv10023768m.g, Thhalv10023826m.g, Thhalv10023841m.g, Thhalv10023869m.g, Thhalv10023929m.g, Thhalv10023967m.g, Thhalv10024004m.g, Thhalv10024032m.g, Thhalv10024056m.g, Thhalv10024108m.g, Thhalv10024122m.g, Thhalv10024153m.g, Thhalv10024154m.g, Thhalv10024197m.g, Thhalv10024200m.g,
Thhalv10024212m.g, Thhalv10024215m.g, Thhalv10024227m.g, Thhalv10024228m.g, Thhalv10024235m.g, Thhalv10024261m.g, Thhalv10024269m.g, Thhalv10024270m.g, Thhalv10024335m.g, Thhalv10024337m.g, Thhalv10024374m.g, Thhalv10024401m.g, Thhalv10024453m.g, Thhalv10024455m.g, Thhalv10024457m.g, Thhalv10024471m.g, Thhalv10024479m.g, Thhalv10024482m.g, Thhalv10024489m.g, Thhalv10024497m.g, Thhalv10024574m.g, Thhalv10024580m.g, Thhalv10024585m.g, Thhalv10024609m.g, Thhalv10024628m.g,
Thhalv10024634m.g, Thhalv10024670m.g, Thhalv10024708m.g, Thhalv10024726m.g, Thhalv10024733m.g, Thhalv10024738m.g, Thhalv10024744m.g, Thhalv10024805m.g, Thhalv10024808m.g, Thhalv10024821m.g, Thhalv10024841m.g, Thhalv10024938m.g, Thhalv10024959m.g, Thhalv10024961m.g, Thhalv10024986m.g, Thhalv10025032m.g, Thhalv10025101m.g, Thhalv10025157m.g, Thhalv10025164m.g, Thhalv10025194m.g, Thhalv10025196m.g, Thhalv10025271m.g, Thhalv10025283m.g, Thhalv10025286m.g, Thhalv10025322m.g,
Thhalv10025339m.g, Thhalv10025344m.g, Thhalv10025364m.g, Thhalv10025374m.g, Thhalv10025380m.g, Thhalv10025403m.g, Thhalv10025426m.g, Thhalv10025454m.g, Thhalv10025521m.g, Thhalv10025610m.g, Thhalv10025612m.g, Thhalv10025657m.g, Thhalv10025679m.g, Thhalv10025686m.g, Thhalv10025691m.g, Thhalv10025783m.g, Thhalv10025794m.g, Thhalv10025800m.g, Thhalv10025802m.g, Thhalv10025887m.g, Thhalv10025908m.g, Thhalv10025910m.g, Thhalv10025993m.g, Thhalv10026034m.g, Thhalv10026041m.g,
Thhalv10026051m.g, Thhalv10026097m.g, Thhalv10026108m.g, Thhalv10026155m.g, Thhalv10026158m.g, Thhalv10026170m.g, Thhalv10026187m.g, Thhalv10026272m.g, Thhalv10026274m.g, Thhalv10026280m.g, Thhalv10026289m.g, Thhalv10026290m.g, Thhalv10026317m.g, Thhalv10026342m.g, Thhalv10026361m.g, Thhalv10026380m.g, Thhalv10026407m.g, Thhalv10026434m.g, Thhalv10026440m.g, Thhalv10026461m.g, Thhalv10026462m.g, Thhalv10026477m.g, Thhalv10026527m.g, Thhalv10026528m.g, Thhalv10026553m.g,
Thhalv10026587m.g, Thhalv10026610m.g, Thhalv10026646m.g, Thhalv10026809m.g, Thhalv10026911m.g, Thhalv10026942m.g, Thhalv10026968m.g, Thhalv10026969m.g, Thhalv10027020m.g, Thhalv10027047m.g, Thhalv10027059m.g, Thhalv10027072m.g, Thhalv10027171m.g, Thhalv10027189m.g, Thhalv10027216m.g, Thhalv10027219m.g, Thhalv10027235m.g, Thhalv10027247m.g, Thhalv10027262m.g, Thhalv10027265m.g, Thhalv10027281m.g, Thhalv10027315m.g, Thhalv10027320m.g, Thhalv10027356m.g, Thhalv10027396m.g,
Thhalv10027483m.g, Thhalv10027488m.g, Thhalv10027491m.g, Thhalv10027504m.g, Thhalv10027521m.g, Thhalv10027542m.g, Thhalv10027549m.g, Thhalv10027572m.g, Thhalv10027581m.g, Thhalv10027589m.g, Thhalv10027613m.g, Thhalv10027627m.g, Thhalv10027659m.g, Thhalv10027709m.g, Thhalv10027729m.g, Thhalv10027764m.g, Thhalv10027784m.g, Thhalv10027814m.g, Thhalv10027830m.g, Thhalv10027858m.g, Thhalv10027879m.g, Thhalv10027919m.g, Thhalv10027951m.g, Thhalv10027962m.g, Thhalv10027965m.g,
Thhalv10028044m.g, Thhalv10028095m.g, Thhalv10028148m.g, Thhalv10028170m.g, Thhalv10028274m.g, Thhalv10028342m.g, Thhalv10028349m.g, Thhalv10028356m.g, Thhalv10028358m.g, Thhalv10028368m.g, Thhalv10028386m.g, Thhalv10028412m.g, Thhalv10028463m.g, Thhalv10028465m.g, Thhalv10028541m.g, Thhalv10028557m.g, Thhalv10028573m.g, Thhalv10028574m.g, Thhalv10028589m.g, Thhalv10028620m.g, Thhalv10028638m.g, Thhalv10028644m.g, Thhalv10028645m.g, Thhalv10028671m.g, Thhalv10028686m.g,
Thhalv10028688m.g, Thhalv10028700m.g, Thhalv10028718m.g, Thhalv10028740m.g, Thhalv10028762m.g, Thhalv10028768m.g, Thhalv10028781m.g, Thhalv10028782m.g, Thhalv10028843m.g, Thhalv10028864m.g, Thhalv10028905m.g, Thhalv10028926m.g, Thhalv10028927m.g, Thhalv10028937m.g, Thhalv10028986m.g, Thhalv10029017m.g, Thhalv10029022m.g, Thhalv10029049m.g, Thhalv10029052m.g, Thhalv10029063m.g, Thhalv10029081m.g, Thhalv10029109m.g, Thhalv10029189m.g, Thhalv10029345m.g, Thhalv10029349m.g,
Thhalv10029403m.g, Thhalv10029407m.g, Thhalv10029450m.g, Thhalv10029466m.g, Thhalv10029481m.g, Thhalv10029490m.g, Thhalv10029499m.g

Regulon: Thhalv10009328m.g targets
